Organism: Pseudomonas cavernae. Proteins placed by automatic annotation (unreviewed entries).

Member: dTDP-4-dehydrorhamnose reductase (EC 1.1.1.133). Genes: D3880_02965 (A0A385YY82), rfbD (D3880_21595, A0A385Z9B7)
  dTDP-beta-L-rhamnose + NADP(+) = dTDP-4-dehydro-beta-L-rhamnose + NADPH + H(+) [RHEA:21796]

Pathway: LPS O-antigen biosynthesis (bacterial outer membrane biogenesis) in Pseudomonas cavernae.
